Organism: Hordeum vulgare
Source: MapMan bin assignment (PLAZA 5.0)

Genes assigned to this bin (1):
- Horvu_MOREX_4H01G273800

MapMan bin: Protein modification > glycosylation > N-linked glycosylation > dolichol-phosphate-linked oligosaccharide precursor assembly > alpha-1,3-glucosyltransferase (ALG6)
Identifier: 18.1.1.4.9
Parent bin: Protein modification > glycosylation > N-linked glycosylation > dolichol-phosphate-linked oligosaccharide precursor assembly
